Vesicle trafficking > post-Golgi trafficking > vesicle tethering
Beta vulgaris, MapMan bin assignment (PLAZA 5.0)

Identifier: 22.3.4
Parent bin: Vesicle trafficking > post-Golgi trafficking
Child terms with annotated genes: Vesicle trafficking > post-Golgi trafficking > vesicle tethering > RAB-GTPase activities (35); Vesicle trafficking > post-Golgi trafficking > vesicle tethering > Golgin-mediated tethering (6); Vesicle trafficking > post-Golgi trafficking > vesicle tethering > RAB-GTPase activation (14); Vesicle trafficking > post-Golgi trafficking > vesicle tethering > RAB-GTPase guanyl-nucleotide exchange (1); Vesicle trafficking > post-Golgi trafficking > vesicle tethering > RAB-GTPase membrane association (14); Vesicle trafficking > post-Golgi trafficking > vesicle tethering > RAB5-RAB7-dependent pathway (10); Vesicle trafficking > post-Golgi trafficking > vesicle tethering > TRAPP-II complex-specific components (5); Vesicle trafficking > post-Golgi trafficking > vesicle tethering > TRAPP-III-complex-specific components (3); Vesicle trafficking > post-Golgi trafficking > vesicle tethering > GARP/EARP complexes (5); Vesicle trafficking > post-Golgi trafficking > vesicle tethering > HOPS/CORVET tethering complexes (8)

Vesicle trafficking > post-Golgi trafficking > vesicle tethering > RAB-GTPase activities (35):
EL10Ac1g00223, EL10Ac1g01629, EL10Ac2g04077, EL10Ac2g04306, EL10Ac2g04674, EL10Ac3g06559, EL10Ac3g06977, EL10Ac3g07418, EL10Ac4g08287, EL10Ac4g08910, EL10Ac5g12297, EL10Ac6g13092, EL10Ac6g14032, EL10Ac6g14037, EL10Ac6g14772, EL10Ac6g14825, EL10Ac6g15109, EL10Ac6g15293, EL10Ac7g15968, EL10Ac7g16085, EL10Ac7g16691, EL10Ac7g16919, EL10Ac7g17983, EL10Ac8g18482, EL10Ac8g18504,
EL10Ac8g19245, EL10Ac8g20462, EL10Ac8g20561, EL10Ac9g20849, EL10Ac9g20987, EL10Ac9g21135, EL10Ac9g21734, EL10Ac9g22004, EL10Ac9g23027, EL10As14g24067

Vesicle trafficking > post-Golgi trafficking > vesicle tethering > Golgin-mediated tethering (6):
EL10Ac1g00346, EL10Ac5g11313, EL10Ac5g11426, EL10Ac6g15468, EL10Ac8g18398, EL10Ac9g22035

Vesicle trafficking > post-Golgi trafficking > vesicle tethering > RAB-GTPase activation (14):
EL10Ac7g17621 EL10Ac3g07479 EL10Ac8g18664 EL10Ac3g06026 EL10Ac3g05660 EL10Ac8g18330 EL10Ac3g05214 EL10Ac4g08344 EL10Ac2g03527 EL10Ac3g06030 EL10Ac5g12432 EL10Ac7g17259 EL10Ac4g07938 EL10Ac2g04651

Vesicle trafficking > post-Golgi trafficking > vesicle tethering > RAB-GTPase guanyl-nucleotide exchange (1):
EL10Ac9g22943

Vesicle trafficking > post-Golgi trafficking > vesicle tethering > RAB-GTPase membrane association (14):
EL10Ac2g04908, EL10Ac3g06185, EL10Ac4g08225, EL10Ac4g09164, EL10Ac5g11537, EL10Ac5g12486, EL10Ac6g13977, EL10Ac7g15777, EL10Ac7g15923, EL10Ac7g18237, EL10Ac8g19196, EL10Ac8g19233, EL10Ac9g21128, EL10Ac9g22074

Vesicle trafficking > post-Golgi trafficking > vesicle tethering > RAB5-RAB7-dependent pathway (10):
EL10Ac1g00043 EL10Ac2g02422 EL10Ac2g04199 EL10Ac3g06559 EL10Ac4g08910 EL10Ac8g18504 EL10Ac9g20842 EL10Ac9g21881 EL10Ac9g22004 EL10As2g23157

Vesicle trafficking > post-Golgi trafficking > vesicle tethering > TRAPP-II complex-specific components (5):
EL10Ac2g04152, EL10Ac9g21356, EL10Ac6g13147, EL10Ac8g20347, EL10Ac4g08092

Vesicle trafficking > post-Golgi trafficking > vesicle tethering > TRAPP-III-complex-specific components (3):
EL10Ac5g11738, EL10Ac6g15029, EL10Ac6g15070

Vesicle trafficking > post-Golgi trafficking > vesicle tethering > GARP/EARP complexes (5):
EL10As5g23498, EL10As5g23529, EL10Ac9g20998, EL10Ac3g05104, EL10Ac9g21140

Vesicle trafficking > post-Golgi trafficking > vesicle tethering > HOPS/CORVET tethering complexes (8):
EL10Ac7g16698, EL10Ac6g15563, EL10Ac1g01630, EL10Ac9g20994, EL10Ac7g18165, EL10Ac1g00187, EL10As1g23122, EL10Ac8g19470
